Monobactam biosynthesis - Vreelandella olivaria
KEGG pathway hol00261
Organism: Vreelandella olivaria (Prokaryotes > Bacteria > other Gammaproteobacteria > Vreelandella)
The steps and any description are KEGG's general ones. This genome's genes are matched to them by orthology.
Class: Metabolism > Biosynthesis of other secondary metabolites

[Reactions]
  L-4-Hydroxyphenylglycine + L-Arginine + L-Serine => Nocardicin G. 5 ATP + 3 L-4-Hydroxyphenylglycine + L-Arginine + L-Serine + H2O <=> 5 AMP + 5 Diphosphate + Nocardicin G + L-4-Hydroxyphenylglycyl-L-arginine (R10880). Catalysed by MbtH protein: HORIV_14240.
  L-Aspartate => 4-Phospho-L-aspartate. ATP + L-Aspartate <=> ADP + 4-Phospho-L-aspartate (R00480, EC 2.7.2.4). Catalysed by aspartate kinase: HORIV_11060.
  Sulfate => Adenylyl sulfate. ATP + Sulfate <=> Diphosphate + Adenylyl sulfate (R00529, EC 2.7.7.4). Catalysed by sulfate adenylyltransferase subunit 1: cysN (HORIV_24300); sulfate adenylyltransferase subunit 2: cysD (HORIV_24290).
  Pyruvate + L-Aspartate 4-semialdehyde => (2S,4S)-4-Hydroxy-2,3,4,5-tetrahydrodipicolinate. L-Aspartate 4-semialdehyde + Pyruvate <=> (2S,4S)-4-Hydroxy-2,3,4,5-tetrahydrodipicolinate + H2O (R10147, EC 4.3.3.7). Catalysed by 4-hydroxy-tetrahydrodipicolinate synthase: dapA4 (HORIV_03040), dapA_2 (HORIV_55180), dapA_3 (HORIV_62300).
  (2S,4S)-4-Hydroxy-2,3,4,5-tetrahydrodipicolinate => 2,3,4,5-Tetrahydrodipicolinate. 2,3,4,5-Tetrahydrodipicolinate + NAD+ + H2O <=> (2S,4S)-4-Hydroxy-2,3,4,5-tetrahydrodipicolinate + NADH + H+ (R04198, EC 1.17.1.8). Catalysed by 4-hydroxy-tetrahydrodipicolinate reductase: dapB (HORIV_04560).
  (2S,4S)-4-Hydroxy-2,3,4,5-tetrahydrodipicolinate => 2,3,4,5-Tetrahydrodipicolinate. 2,3,4,5-Tetrahydrodipicolinate + NADP+ + H2O <=> (2S,4S)-4-Hydroxy-2,3,4,5-tetrahydrodipicolinate + NADPH + H+ (R04199, EC 1.17.1.8). Catalysed by 4-hydroxy-tetrahydrodipicolinate reductase: dapB.

[Other genes on the map]
  asd-1 (HORIV_31660): aspartate-semialdehyde dehydrogenase [K00133; EC 1.2.1.11]
